LPS lipid A biosynthesis in Paraburkholderia panacisoli

Class: Bacterial outer membrane biogenesis. Proteins placed by automatic annotation (unreviewed entries).

Member: UDP-N-acetylglucosamine diphosphorylase (EC 2.7.7.23); glucosamine-1-phosphate N-acetyltransferase (EC 2.3.1.157). Genes: glmU (FVF58_10735, A0A5B0HAS6)
  N-acetyl-alpha-D-glucosamine 1-phosphate + UTP + H(+) = UDP-N-acetyl-alpha-D-glucosamine + diphosphate [RHEA:13509]
  alpha-D-glucosamine 1-phosphate + acetyl-CoA = N-acetyl-alpha-D-glucosamine 1-phosphate + CoA + H(+) [RHEA:13725]
Member: lipid-A-disaccharide synthase (EC 2.4.1.182). Genes: lpxB (FVF58_02175, A0A5B0HMS1)
  a lipid X + a UDP-2-N,3-O-bis[(3R)-3-hydroxyacyl]-alpha-D-glucosamine = a lipid A disaccharide + UDP + H(+) [RHEA:67828]
